One subsystem of 2697500.4 (emmamglass/ProbioticsAndWomensHealth), a genome-scale metabolic model of Bhargavaea massiliensis: 11 reactions and 11 genes.
The model file names no subsystems; reactions are grouped by the subsystem or pathway that their identifiers have in BiGG, VMH, KEGG or MetaCyc, so a group may be only a fragment of its pathway.
Identifiers like deo:CAY53_10930 are KEGG genes, often of other species, which seem to stand in for this genome's matching genes.

1. UDP glucuronic epimerase, EC 5.1.3.6
   UDPglucuronate <=> UDPgalacturonate  (cytosol)
   Genes: deo:CAY53_10930

2. D-Glucoside glucohydrolase, EC 3.2.1.21
   D-Glucoside + H2O <=> D-Glucose + ROH  (cytosol)
   Genes: now:GBF35_11770 or noa:BKM31_32915 or lxy:O159_27230

3. Cellobiose Glucohydrolase, EC 3.2.1.21
   CELB + H2O <=> 2 beta-D-Glucose  (cytosol)
   Genes: now:GBF35_11770 or noa:BKM31_32915 or lxy:O159_27230

4. rxn11965, EC 2.7.1.69
   TRHL + Protein N-pros-phosphohistidine <=> Trehalose 6-phosphate + Protein histidine  (cytosol)
   Genes: spsy:AZE41_14205

5. Protein-N(pai)-phosphohistidine:sugar N(pai)-phosphotransferase, EC 2.7.1.69
   Maltose + Protein N-pros-phosphohistidine <=> maltose-6-phosphate + Protein histidine  (cytosol)
   Genes: spsy:AZE41_14205

6. R06212, EC 2.7.1.69
   Sucrose + Protein N-pros-phosphohistidine <=> 6-Phosphosucrose + Protein histidine  (cytosol)
   Genes: vim:GWK91_00100

7. Sucrose-Phosphatase, EC 3.1.3.24
   6-Phosphosucrose + H2O => Phosphate + Sucrose  (cytosol)
   Genes: psyh:D0S48_01690

8. R06088, EC 3.2.1.20, 3.2.1.26, 3.2.1.48
   H2O + Sucrose <=> FRUCTOSE + ALPHA-D-GLUCOSE  (cytosol)
   Genes: laci:CW733_16145 or dco:SAMEA4475696_1400

9. maltose glucohydrolase, EC 3.2.1.20
   H2O + Maltose <=> 2 ALPHA-D-GLUCOSE  (cytosol)
   Genes: laci:CW733_16145 or dco:SAMEA4475696_1400

10. Hexokinase, EC 2.7.1.1, 2.7.1.4
   ATP + FRUCTOSE <=> ADP + H+ + 6-O-phosphonato-beta-D-fructofuranose  (cytosol)
   Genes: psyh:D0S48_07505

11. Udp-Glucuronate Decarboxylase, EC 4.1.1.35
   H+ + UDPglucuronate => UDP-xylose + CO2  (cytosol)
   Genes: scl:sce8939

Genes: deo:CAY53_10930, now:GBF35_11770, noa:BKM31_32915, lxy:O159_27230, spsy:AZE41_14205, laci:CW733_16145, dco:SAMEA4475696_1400, psyh:D0S48_01690, scl:sce8939, psyh:D0S48_07505, vim:GWK91_00100

Subsystem: Starch and sucrose metabolism